Pathway: Vitamin B6 metabolism - Vreelandella sp. SM1641
KEGG pathway vrs00750
Organism: Vreelandella sp. SM1641 (Prokaryotes > Bacteria > other Gammaproteobacteria > Vreelandella)
Projected from a reference pathway through KEGG orthologs, so not all of it need apply to this organism.
Class: Metabolism > Metabolism of cofactors and vitamins

## Pyridoxal phosphate biosynthesis, erythrose-4P => pyridoxal-P (module M00124, complete in this genome)
1. D-Erythrose 4-phosphate <=> 4-Phospho-D-erythronate. D-Erythrose 4-phosphate + NAD+ + H2O <=> 4-Phospho-D-erythronate + NADH + H+ (R01825, EC 1.2.1.72). Catalysed by D-erythrose 4-phosphate dehydrogenase: V8F66_01795.
2. 4-Phospho-D-erythronate <=> 2-Oxo-3-hydroxy-4-phosphobutanoate. 4-Phospho-D-erythronate + NAD+ <=> 2-Oxo-3-hydroxy-4-phosphobutanoate + NADH + H+ (R04210, EC 1.1.1.290). Catalysed by erythronate-4-phosphate dehydrogenase: pdxB (V8F66_06245).
3. 2-Oxo-3-hydroxy-4-phosphobutanoate <=> O-Phospho-4-hydroxy-L-threonine. O-Phospho-4-hydroxy-L-threonine + 2-Oxoglutarate <=> 2-Oxo-3-hydroxy-4-phosphobutanoate + L-Glutamate (R05085, EC 2.6.1.52). Catalysed by phosphoserine aminotransferase: serC (V8F66_10025).
4. O-Phospho-4-hydroxy-L-threonine => 2-Amino-3-oxo-4-phosphonooxybutyrate. O-Phospho-4-hydroxy-L-threonine + NAD+ <=> 2-Amino-3-oxo-4-phosphonooxybutyrate + NADH + H+ (R05681, EC 1.1.1.262). Catalysed by 4-hydroxythreonine-4-phosphate dehydrogenase: pdxA (V8F66_15730).
5. 2-Amino-3-oxo-4-phosphonooxybutyrate => 3-Amino-2-oxopropyl phosphate. 2-Amino-3-oxo-4-phosphonooxybutyrate <=> 3-Amino-2-oxopropyl phosphate + CO2 (R07406, EC 1.1.1.262). Catalysed by 4-hydroxythreonine-4-phosphate dehydrogenase: pdxA.
6. 3-Amino-2-oxopropyl phosphate => Pyridoxine phosphate. 3-Amino-2-oxopropyl phosphate + 1-Deoxy-D-xylulose 5-phosphate <=> Pyridoxine phosphate + Orthophosphate + 2 H2O (R05838, EC 2.6.99.2). Catalysed by pyridoxine 5-phosphate synthase: pdxJ (V8F66_08825).
7. Pyridoxine phosphate => Pyridoxal phosphate. Pyridoxine phosphate + Oxygen <=> Hydrogen peroxide + Pyridoxal phosphate (R00278, EC 1.4.3.5). Catalysed by pyridoxamine 5'-phosphate oxidase: pdxH (V8F66_10880).

## Further reactions
- O-Phospho-4-hydroxy-L-threonine => 4-Hydroxy-L-threonine. O-Phospho-4-hydroxy-L-threonine + H2O <=> 4-Hydroxy-L-threonine + Orthophosphate (R05086, EC 4.2.3.1). Catalysed by threonine synthase: thrC (V8F66_02255).
- Pyridoxal phosphate => Pyridoxal. Pyridoxal phosphate + H2O <=> Pyridoxal + Orthophosphate (R00173, EC 3.1.3.74). Catalysed by sugar-phosphatase / pyridoxal phosphatase: V8F66_05985.
- 3-Hydroxy-2-methylpyridine-4,5-dicarboxylate => 3-Hydroxy-2-methylpyridine-5-carboxylate. 3-Hydroxy-2-methylpyridine-4,5-dicarboxylate <=> 3-Hydroxy-2-methylpyridine-5-carboxylate + CO2 (R03461, EC 4.1.1.51). Catalysed by 3-hydroxy-2-methylpyridine-4,5-dicarboxylate 4-decarboxylase: V8F66_15380.
- Pyridoxine <=> Pyridoxal. Pyridoxine + Oxygen <=> Pyridoxal + Hydrogen peroxide (R01711, EC 1.4.3.5). Catalysed by pyridoxamine 5'-phosphate oxidase: pdxH.
- Pyridoxine phosphate => Pyridoxine. Pyridoxine + Orthophosphate <=> Pyridoxine phosphate + H2O (R01911, EC 3.1.3.74). Catalysed by sugar-phosphatase / pyridoxal phosphatase: V8F66_05985.
- Pyridoxamine phosphate => Pyridoxal phosphate. Pyridoxamine phosphate + H2O + Oxygen <=> Pyridoxal phosphate + Ammonia + Hydrogen peroxide (R00277, EC 1.4.3.5). Catalysed by pyridoxamine 5'-phosphate oxidase: pdxH.
- Pyridoxamine <=> Pyridoxal. Pyridoxamine + H2O + Oxygen <=> Pyridoxal + Ammonia + Hydrogen peroxide (R01710, EC 1.4.3.5). Catalysed by pyridoxamine 5'-phosphate oxidase: pdxH.

## Modules complete in this genome
- Pyridoxal phosphate biosynthesis, erythrose-4P => pyridoxal-P (M00124)
